Organism: Gossypium hirsutum
Source: MapMan bin assignment (PLAZA 5.0)

Genes assigned to this bin (9):
Gohir.A04G098600 Gohir.A07G200400 Gohir.A09G024600 Gohir.A12G142200 Gohir.D04G138200 Gohir.D07G206500 Gohir.D07G206700 Gohir.D09G023900 Gohir.D12G147100

MapMan bin: Protein biosynthesis > ribosome biogenesis > rRNA biosynthesis > rRNA processing factor (IRP1)
Identifier: 17.1.1.4
Parent bin: Protein biosynthesis > ribosome biogenesis > rRNA biosynthesis
